AMP biosynthesis via salvage pathway in Xanthomonas graminis pv. arrhenatheri LMG 727

Class: Purine metabolism. Proteins placed by automatic annotation (unreviewed entries).

Sub-pathway: AMP from ADP
Step 1 of 1: adenylate kinase (EC 2.7.4.3). Genes: adk (XTALMG727_2286, A0A0K2ZRF0)
  AMP + ATP = 2 ADP [RHEA:12973]

Sub-pathway: AMP from adenine
Step 1 of 1: adenine phosphoribosyltransferase (EC 2.4.2.7). Genes: apt (XTALMG727_0710, A0A0K2ZDN4)
  AMP + diphosphate = 5-phospho-alpha-D-ribose 1-diphosphate + adenine [RHEA:16609]
